EMBL GEMs Thalassospira australica NP3b2: Aromatic Compounds Degradation, B Ketoadipate pathway
Organism: Thalassospira australica NP3b2
8 reactions and 8 genes.
The model file names no subsystems; reactions are grouped by the subsystem or pathway that their identifiers have in BiGG, VMH, KEGG or MetaCyc, so a group may be only a fragment of its pathway.

reaction | equation | compartment | EC | gene rule | PMID
4 hydroxybenzoate NADPHoxygen oxidoreductase  3 hydroxylating | 4-Hydroxybenzoate + H+ + Nicotinamide adenine dinucleotide phosphate - reduced + O2 → H2O + Nicotinamide adenine dinucleotide phosphate + 3,4-Dihydroxybenzoate | cytosol | 1.14.13.33 | WP_033069901.1 | -
Protocatechuate 3 4 dioxygenase | O2 + 3,4-Dihydroxybenzoate → 2 H+ + Cis,cis-Butadiene-1,2,4-tricarboxylate | cytosol | 1.13.11.3 | WP_033069880.1 and WP_033069881.1 | -
MUCCY kt | H+ + Cis,cis-Butadiene-1,2,4-tricarboxylate → 4-Carboxymuconolactone | cytosol | 5.5.1.2 | WP_033069876.1 | -
4CMLCL kt | H+ + 4-Carboxymuconolactone → CO2 + 5-Oxo-4,5-dihydrofuran-2-acetate | cytosol | 4.1.1.44 | WP_052065970.1 | -
3-oxoadipate enol-lactone hydrolase | H2O + 5-Oxo-4,5-dihydrofuran-2-acetate → H+ + 3-Oxoadipate | cytosol | 3.1.1.24 | WP_033069883.1 | -
3-oxoadipate CoA-transferase | Succinyl-CoA + 3-Oxoadipate → 3-Oxoadipyl-CoA + Succinate | cytosol | 2.8.3.6 | - | -
Dehydroshikimate dehydratase | 3-Dehydroshikimate → H2O + 3,4-Dihydroxybenzoate | cytosol | 4.2.1.118 | WP_033070103.1 | -
VanillinNAD oxidoreductase | H2O + Nicotinamide adenine dinucleotide + Vanillin → 2 H+ + Nicotinamide adenine dinucleotide - reduced + Vanillate | cytosol | 1.2.1.67 | WP_033069345.1 | -